Komagataella_pastoris (Yeast-Species-GEMs, models): genome-scale metabolic model of Komagataella pastoris

The model has 3811 reactions, 2663 metabolites and 905 genes. Metabolites by compartment: cytoplasm 838, mitochondrion 307, extracellular 261, endoplasmic reticulum membrane 238, mitochondrial membrane 145, lipid particle 142, endoplasmic reticulum 137, peroxisome 124, cell envelope 121, vacuolar membrane 86, nucleus 78, Golgi membrane 71, Golgi 61, vacuole 54.

Subsystems (reactions, genes):
- Reactions with no subsystem: 1846, 346
- Biosynthesis of secondary metabolites: 588, 247
- Glycerophospholipid metabolism: 562, 35
- Glycerolipid metabolism: 284, 23
- Biosynthesis of antibiotics: 274, 180
- Exchange and demand reactions: 247, 0
- Phosphatidylinositol signaling system: 192, 18
- Inositol phosphate metabolism: 176, 18
- Biosynthesis of amino acids: 134, 102
- Steroid biosynthesis: 115, 22
- Fatty acid metabolism: 103, 19
- Carbon metabolism: 94, 78
- Fatty acid degradation: 89, 11
- Peroxisome: 89, 15
- Purine metabolism: 77, 48
- Biosynthesis of unsaturated fatty acids: 77, 10
- Sphingolipid metabolism: 74, 8
- Gluconeogenesis: 71, 43
- Glycolysis: 71, 43
- 2-Oxocarboxylic acid metabolism: 53, 31
- Pyrimidine metabolism: 53, 26
- Valine, leucine and isoleucine degradation: 49, 18
- Pyruvate metabolism: 48, 37
- Cysteine and methionine metabolism: 45, 28
- Glycine, serine and threonine metabolism: 45, 32
- Fatty acid elongation: 39, 7
- Terpenoid backbone biosynthesis: 36, 14
- Aminoacyl-tRNA biosynthesis: 35, 35
- Fatty acid biosynthesis: 34, 9
- Tyrosine metabolism: 33, 15
- Autophagy - yeast: 33, 12
- Arginine and proline metabolism: 31, 18
- Phenylalanine, tyrosine and tryptophan biosynthesis: 31, 19
- Alanine, aspartate and glutamate metabolism: 30, 25
- Citrate cycle (TCA cycle): 29, 26
- Glyoxylate and dicarboxylate metabolism: 28, 21
- MAPK signaling pathway - yeast: 26, 10
- One carbon pool by folate: 24, 17
- Endocytosis: 24, 2
- Pantothenate and CoA biosynthesis: 22, 19
- Propanoate metabolism: 22, 21
- Nicotinate and nicotinamide metabolism: 22, 16
- Arginine biosynthesis: 22, 16
- Valine, leucine and isoleucine biosynthesis: 20, 9
- Pentose phosphate pathway: 20, 21
- Histidine metabolism: 19, 12
- Phenylalanine metabolism: 19, 14
- Tryptophan metabolism: 19, 12
- Glutathione metabolism: 19, 18
- Sulfur metabolism: 18, 34
- Fructose and mannose metabolism: 18, 17
- Amino sugar and nucleotide sugar metabolism: 18, 18
- Phosphonate and phosphinate metabolism: 18, 3
- Phagosome: 18, 16
- Starch and sucrose metabolism: 17, 25
- beta-Alanine metabolism: 17, 15
- Lysine biosynthesis: 16, 16
- Mitophagy - yeast: 16, 1
- AGE-RAGE signaling pathway in diabetic complications: 16, 1
- Lysine degradation: 15, 10
- Oxidative phosphorylation: 14, 59
- Pentose and glucuronate interconversions: 14, 11
- Porphyrin and chlorophyll metabolism: 13, 12
- Thiamine metabolism: 13, 9
- Riboflavin metabolism: 10, 8
- Ubiquinone and other terpenoid-quinone biosynthesis: 10, 11
- Selenocompound metabolism: 10, 9
- ABC transporters: 10, 2
- Butanoate metabolism: 9, 8
- Biotin metabolism: 9, 6
- Galactose metabolism: 9, 8
- Folate biosynthesis: 8, 5
- Vitamin B6 metabolism: 8, 4
- Autophagy - other: 8, 2
- Glycosylphosphatidylinositol (GPI)-anchor biosynthesis: 5, 6
- Meiosis - yeast: 5, 3
- Synthesis and degradation of ketone bodies: 4, 2
- Nitrogen metabolism: 4, 4
- C5-Branched dibasic acid metabolism: 3, 3
- Longevity regulating pathway - multiple species: 3, 5
- Monobactam biosynthesis: 3, 3
- N-Glycan biosynthesis: 3, 3
- RNA degradation: 3, 3
- Taurine and hypotaurine metabolism: 3, 3
- Sesquiterpenoid and triterpenoid biosynthesis: 3, 2
- Atrazine degradation: 2, 1
- Various types of N-glycan biosynthesis: 2, 5
- Other types of O-glycan biosynthesis: 2, 8
- Carbapenem biosynthesis: 2, 2
- Cell cycle - yeast: 1, 1
- Mannose type O-glycan biosynthesis: 1, 4
- Sulfur relay system: 1, 2

Biomass reaction biomass pseudoreaction: 55.3 ATP + 55.3 H2O + lipid + protein + carbohydrate + RNA + DNA + cofactor + ion => 55.3 ADP + biomass + 55.3 H+ + 55.3 phosphate